Organism: Boechera stricta
Source: BstrictaCyc enzyme list, placed on PMN pathways by enzyme name (computationally predicted pathway/genome database)

Reaction steps:
1. uroporphyrinogen-III + 4 H+ => coproporphyrinogen III + 4 CO2 (EC 4.1.1.37)
   enzyme: uroporphyrinogen decarboxylase, encoded by Bostr.28625s0214, Bostr.23794s0010
2. coproporphyrinogen III + dioxygen + 2 H+ => protoporphyrinogen IX + 2 CO2 + 2 H2O (EC 1.3.3.3)
   enzyme: coproporphyrinogen III oxidase, encoded by Bostr.2983s0121, Bostr.26675s0404
3. protoporphyrinogen IX + 3 dioxygen => protoporphyrin IX + 3 hydrogen peroxide (EC 1.3.3.4)
   enzyme: protoporphyrinogen oxidase, encoded by Bostr.4825s0006, Bostr.2902s0158
4. ATP + protoporphyrin IX + Mg2+ + H2O => 3 H+ + Mg-protoporphyrin + phosphate + ADP (EC 6.6.1.1)
   enzyme: magnesium chelatase, encoded by Bostr.8819s0123, Bostr.30275s0323, Bostr.25219s0092, Bostr.2902s0097
5. S-adenosyl-L-methionine + Mg-protoporphyrin => S-adenosyl-L-homocysteine + magnesium-protoporphyrin IX 13-monomethyl ester (EC 2.1.1.11)
   enzyme: S-adenosyl-L-methionine:Mg-protoporphyrin IX methyltransferase, encoded by Bostr.7867s0313
6. magnesium-protoporphyrin IX 13-monomethyl ester + dioxygen + NADPH + H+ => 131-hydroxy-magnesium-protoporphyrin IX 13-monomethyl ester + NADP+ + H2O (EC 1.14.13.81)
   enzyme: magnesium-protoporphyrin-IX 13-monomethyl ester,NADPH:oxygen monooxygenase, encoded by Bostr.26833s0427, Bostr.20505s0059
7. 131-hydroxy-magnesium-protoporphyrin IX 13-monomethyl ester + NADPH + H+ + dioxygen => 131-oxo-magnesium-protoporphyrin IX 13-monomethyl ester + NADP+ + 2 H2O (EC 1.14.13.81)
   enzyme: 131-hydroxy-magnesium-protoporphyrin IX 13-monomethyl ester 13-dehydrogenase, encoded by Bostr.26833s0427, Bostr.20505s0059
8. 131-oxo-magnesium-protoporphyrin IX 13-monomethyl ester + dioxygen + NADPH => 3,8-divinyl protochlorophyllide a + NADP+ + 2 H2O (EC 1.14.13.81)
   enzyme: 131-oxo-magnesium-protoporphyrin IX 13-monomethyl ester dehydrogenase, encoded by Bostr.26833s0427, Bostr.20505s0059
9. 3,8-divinyl protochlorophyllide a + NADPH + H+ + hν => NADP+ + 3,8-divinyl chlorophyllide a (EC 1.3.1.33)
   enzyme: 3,8-divinyl-protochlorophyllide oxidoreductase, encoded by Bostr.7867s0566, Bostr.26675s0371, Bostr.26833s0851

Genes (16): Bostr.28625s0214, Bostr.23794s0010, Bostr.2983s0121, Bostr.26675s0404, Bostr.4825s0006, Bostr.2902s0158, Bostr.8819s0123, Bostr.30275s0323, Bostr.25219s0092, Bostr.2902s0097, Bostr.7867s0313, Bostr.26833s0427, Bostr.20505s0059, Bostr.7867s0566, Bostr.26675s0371, Bostr.26833s0851

The pathway described above is: 3,8-divinyl-chlorophyllide a biosynthesis I (aerobic, light-dependent)

Identifier: CHLOROPHYLL-SYN
Synonyms: light-dependent aerobic 3,8-divinyl-chlorophyllide a biosynthesis I; light-dependent aerobic chlorophyllide a biosynthesis I
Pathway class: Chlorophyllide a Biosynthesis
Linked pathways: chlorophyllide a -> chlorophyll a biosynthesis I; uroporphyrinogen-III -> tetrapyrrole biosynthesis I (from glutamate)
Evidence in the reference record: computational, experimental
References: PMID 1392602, 7889936, 20127142, 8616232

Summary (from the reference record of this pathway):
General Information: Chlorophyll is a green photosynthetic pigment found in photosynthetic plants, algae, and bacteria. Its name is derived from ancient Greek: chloros = green and phyllon = leaf. Chlorophyll absorbs mostly in the blue and, to a lesser extent, red portions of the electromagnetic spectrum, hence its intense green color. There are several variants of chlorophyll (for example, see chlorophyll cycle for the biosynthesis of chlorophyll b and bacteriochlorophyll a biosynthesis for the biosynthesis of bacteriochlorophyll a). T This pathway describes the formation of chlorophyllide a, an important intermediate in the biosynthesis of all chlorophylls. About This Pathway The biosynthetic pathway of chlorophylls begins with the condensation of eight molecules of 5-aminolevulinate (ALA, originating from L-glutamate) to uroporphyrinogen-III, the first cyclic tetrapyrrole (see tetrapyrrole biosynthesis I (from glutamate)). This compound is then sequentially converted to protoporphyrin IX, which is the branch-point intermediate to hemes and chlorophylls. The incorporation of Mg2+ into protoporphyrin IX occurs at the next step, resulting in the formation of Mg-protoporphyrin (MgP). A methyl transferase subsequently converts MgP into magnesium-protoporphyrin IX 13-monomethyl ester (MgPMME), which is the substrate for a cyclase reaction, involving molecular oxygen. The cyclase forms 3,8-divinyl protochlorophyllide a, an intermediate that contains a fifth ring (ring E), characteristic of all chlorophylls. Finally, a combined action by 3,8-divinyl protochlorophyllide a 8-vinyl-reductase (NADPH) and protochlorophyllide oxidoreductase results in the light-dependent formation of chlorophyllide a. This biosynthetic pathway, which occurs in all aerobic photosynthetic organisms, has been described through genetic analysis of bacterial mutants and in vitro reconstitution of individual reactions [PMID 9442890, 12242396, 14617630].
